Organism: Beijerinckia indica subsp. indica ATCC 9039. Proteins placed by automatic annotation (unreviewed entries).

Other members. Genes: Bind_0441 (B2IE70)

Pathway: protein glycosylation (protein modification) in Beijerinckia indica subsp. indica ATCC 9039.
